244447 (GEMsforTrophicLevels): Formation and hydrolysis of cholesterol esters (part 2 of 2)
Organism: Cynoglossus semilaevis
179 reactions and 7 genes.

83. Steryl-Ester Acylhydrolase, EC 3.1.1.13
   cholesterol-ester-13-octade + H2O -> (13Z)-octadecenoic acid + cholesterol + H+  (endoplasmic reticulum)
   Genes: cel.2 or LOC103389307 or lipf or LOC103397968 or ENSCSEG00000017404

84. Acyl Coenzyme A:Cholesterol O-Acyltransferase, EC 2.3.1.26
   cholesterol + cis-vaccenoyl-CoA -> cholesterol-ester-cis-vac + CoA  (endoplasmic reticulum)
   Genes: LOC103386401 or soat1

85. Steryl-Ester Acylhydrolase, EC 3.1.1.13
   cholesterol-ester-cis-vac + H2O -> cholesterol + cis-vaccenic acid + H+  (endoplasmic reticulum)
   Genes: cel.2 or LOC103389307 or lipf or LOC103397968 or ENSCSEG00000017404

86. HMR_3641, EC 2.3.1.26
   cholesterol + oleoyl-CoA -> cholesterol-ester-ol + CoA  (endoplasmic reticulum)
   Genes: LOC103386401 or soat1
   Evidence: PMID 2760547, 7822296, 9242919

87. HMR_3700, EC 3.1.1.13
   cholesterol-ester-ol + H2O -> cholesterol + H+ + oleate  (endoplasmic reticulum)
   Genes: cel.2 or LOC103389307 or lipf or LOC103397968 or ENSCSEG00000017404
   Evidence: PMID 11230747, 8112342

88. Acyl Coenzyme A:Cholesterol O-Acyltransferase, EC 2.3.1.26
   (9E)-octadecenoyl-CoA + cholesterol -> cholesterol-ester-9-octa + CoA  (endoplasmic reticulum)
   Genes: LOC103386401 or soat1

89. Steryl-Ester Acylhydrolase, EC 3.1.1.13
   cholesterol-ester-9-octa + H2O -> cholesterol + elaidate + H+  (endoplasmic reticulum)
   Genes: cel.2 or LOC103389307 or lipf or LOC103397968 or ENSCSEG00000017404

90. HMR_3643, EC 2.3.1.26
   (7Z)-octadecenoyl-CoA + cholesterol -> cholesterol-ester-7-octade + CoA  (endoplasmic reticulum)
   Genes: LOC103386401 or soat1

91. HMR_3702, EC 3.1.1.13
   cholesterol-ester-7-octade + H2O -> (7Z)-octadecenoic acid + cholesterol + H+  (endoplasmic reticulum)
   Genes: cel.2 or LOC103389307 or lipf or LOC103397968 or ENSCSEG00000017404

92. Acyl Coenzyme A:Cholesterol O-Acyltransferase, EC 2.3.1.26
   (6Z,9Z)-octadecadienoyl-CoA + cholesterol -> cholesterol-ester-6,9-octa + CoA  (endoplasmic reticulum)
   Genes: LOC103386401 or soat1

93. Steryl-Ester Acylhydrolase, EC 3.1.1.13
   cholesterol-ester-6,9-octa + H2O -> (6Z,9Z)-octadecadienoic acid + cholesterol + H+  (endoplasmic reticulum)
   Genes: cel.2 or LOC103389307 or lipf or LOC103397968 or ENSCSEG00000017404

94. Acyl Coenzyme A:Cholesterol O-Acyltransferase, EC 2.3.1.26
   cholesterol + nonadecanoyl-CoA -> cholesterol-ester-nanode + CoA  (endoplasmic reticulum)
   Genes: LOC103386401 or soat1

95. Steryl-Ester Acylhydrolase, EC 3.1.1.13
   cholesterol-ester-nanode + H2O -> cholesterol + H+ + nonadecylic acid  (endoplasmic reticulum)
   Genes: cel.2 or LOC103389307 or lipf or LOC103397968 or ENSCSEG00000017404

96. Acyl Coenzyme A:Cholesterol O-Acyltransferase, EC 2.3.1.26
   cholesterol + eicosanoyl-CoA -> cholesterol-ester-eico + CoA  (endoplasmic reticulum)
   Genes: LOC103386401 or soat1

97. Steryl-Ester Acylhydrolase, EC 3.1.1.13
   cholesterol-ester-eico + H2O -> cholesterol + eicosanoate + H+  (endoplasmic reticulum)
   Genes: cel.2 or LOC103389307 or lipf or LOC103397968 or ENSCSEG00000017404

98. Acyl Coenzyme A:Cholesterol O-Acyltransferase, EC 2.3.1.26
   (13Z)-eicosenoyl-CoA + cholesterol -> cholesterol-ester-13-eicose + CoA  (endoplasmic reticulum)
   Genes: LOC103386401 or soat1

99. Steryl-Ester Acylhydrolase, EC 3.1.1.13
   cholesterol-ester-13-eicose + H2O -> (13Z)-eicosenoic acid + cholesterol + H+  (endoplasmic reticulum)
   Genes: cel.2 or LOC103389307 or lipf or LOC103397968 or ENSCSEG00000017404

100. Acyl Coenzyme A:Cholesterol O-Acyltransferase, EC 2.3.1.26
   (11Z)-eicosenoyl-CoA + cholesterol -> cholesterol-ester-11-eico + CoA  (endoplasmic reticulum)
   Genes: LOC103386401 or soat1

101. Steryl-Ester Acylhydrolase, EC 3.1.1.13
   cholesterol-ester-11-eico + H2O -> cholesterol + cis-gondoic acid + H+  (endoplasmic reticulum)
   Genes: cel.2 or LOC103389307 or lipf or LOC103397968 or ENSCSEG00000017404

102. Acyl Coenzyme A:Cholesterol O-Acyltransferase, EC 2.3.1.26
   9-eicosenoyl-CoA + cholesterol -> cholesterol-ester-9-eicose + CoA  (endoplasmic reticulum)
   Genes: LOC103386401 or soat1

103. Steryl-Ester Acylhydrolase, EC 3.1.1.13
   cholesterol-ester-9-eicose + H2O -> 9-eicosenoic acid + cholesterol + H+  (endoplasmic reticulum)
   Genes: cel.2 or LOC103389307 or lipf or LOC103397968 or ENSCSEG00000017404

104. Acyl Coenzyme A:Cholesterol O-Acyltransferase, EC 2.3.1.26
   (8Z,11Z)-eicosadienoyl-CoA + cholesterol -> cholesterol-ester-8,11-eico + CoA  (endoplasmic reticulum)
   Genes: LOC103386401 or soat1

105. Steryl-Ester Acylhydrolase, EC 3.1.1.13
   cholesterol-ester-8,11-eico + H2O -> 8,11-eicosadienoic acid + cholesterol + H+  (endoplasmic reticulum)
   Genes: cel.2 or LOC103389307 or lipf or LOC103397968 or ENSCSEG00000017404

106. Acyl Coenzyme A:Cholesterol O-Acyltransferase, EC 2.3.1.26
   (5Z,8Z,11Z)-eicosatrienoyl-CoA + cholesterol -> cholesterol-ester-5,8,11-eico + CoA  (endoplasmic reticulum)
   Genes: LOC103386401 or soat1

107. Steryl-Ester Acylhydrolase, EC 3.1.1.13
   cholesterol-ester-5,8,11-eico + H2O -> cholesterol + H+ + mead acid  (endoplasmic reticulum)
   Genes: cel.2 or LOC103389307 or lipf or LOC103397968 or ENSCSEG00000017404

108. Acyl Coenzyme A:Cholesterol O-Acyltransferase, EC 2.3.1.26
   cholesterol + heneicosanoyl-CoA -> cholesterol-ester-heneico + CoA  (endoplasmic reticulum)
   Genes: LOC103386401 or soat1

109. Steryl-Ester Acylhydrolase, EC 3.1.1.13
   cholesterol-ester-heneico + H2O -> cholesterol + H+ + henicosanoic acid  (endoplasmic reticulum)
   Genes: cel.2 or LOC103389307 or lipf or LOC103397968 or ENSCSEG00000017404

110. Acyl Coenzyme A:Cholesterol O-Acyltransferase, EC 2.3.1.26
   cholesterol + docosanoyl-CoA -> cholesterol-ester-docosa + CoA  (endoplasmic reticulum)
   Genes: LOC103386401 or soat1

111. Steryl-Ester Acylhydrolase, EC 3.1.1.13
   cholesterol-ester-docosa + H2O -> behenic acid + cholesterol + H+  (endoplasmic reticulum)
   Genes: cel.2 or LOC103389307 or lipf or LOC103397968 or ENSCSEG00000017404

112. Acyl Coenzyme A:Cholesterol O-Acyltransferase, EC 2.3.1.26
   (13Z)-docosenoyl-CoA + cholesterol -> cholesterol-ester-13-docose + CoA  (endoplasmic reticulum)
   Genes: LOC103386401 or soat1

113. Steryl-Ester Acylhydrolase, EC 3.1.1.13
   cholesterol-ester-13-docose + H2O -> cholesterol + cis-erucic acid + H+  (endoplasmic reticulum)
   Genes: cel.2 or LOC103389307 or lipf or LOC103397968 or ENSCSEG00000017404

114. Acyl Coenzyme A:Cholesterol O-Acyltransferase, EC 2.3.1.26
   (11Z)-docosenoyl-CoA + cholesterol -> cholesterol-ester-11-docose + CoA  (endoplasmic reticulum)
   Genes: LOC103386401 or soat1

115. Steryl-Ester Acylhydrolase, EC 3.1.1.13
   cholesterol-ester-11-docose + H2O -> cholesterol + cis-cetoleic acid + H+  (endoplasmic reticulum)
   Genes: cel.2 or LOC103389307 or lipf or LOC103397968 or ENSCSEG00000017404

116. Acyl Coenzyme A:Cholesterol O-Acyltransferase, EC 2.3.1.26
   cholesterol + tricosanoyl-CoA -> cholesterol-ester-trico + CoA  (endoplasmic reticulum)
   Genes: LOC103386401 or soat1

117. Steryl-Ester Acylhydrolase, EC 3.1.1.13
   cholesterol-ester-trico + H2O -> cholesterol + H+ + tricosanoic acid  (endoplasmic reticulum)
   Genes: cel.2 or LOC103389307 or lipf or LOC103397968 or ENSCSEG00000017404

118. Acyl Coenzyme A:Cholesterol O-Acyltransferase, EC 2.3.1.26
   cholesterol + tetracosanoyl-CoA -> cholesterol-ester-tetraco + CoA  (endoplasmic reticulum)
   Genes: LOC103386401 or soat1

119. Steryl-Ester Acylhydrolase, EC 3.1.1.13
   cholesterol-ester-tetraco + H2O -> cholesterol + H+ + lignocerate  (endoplasmic reticulum)
   Genes: cel.2 or LOC103389307 or lipf or LOC103397968 or ENSCSEG00000017404

120. Acyl Coenzyme A:Cholesterol O-Acyltransferase, EC 2.3.1.26
   (15Z)-tetracosenoyl-CoA + cholesterol -> cholesterol-ester-15-tetra + CoA  (endoplasmic reticulum)
   Genes: LOC103386401 or soat1

121. Steryl-Ester Acylhydrolase, EC 3.1.1.13
   cholesterol-ester-15-tetra + H2O -> cholesterol + H+ + nervonic acid  (endoplasmic reticulum)
   Genes: cel.2 or LOC103389307 or lipf or LOC103397968 or ENSCSEG00000017404

122. Acyl Coenzyme A:Cholesterol O-Acyltransferase, EC 2.3.1.26
   cholesterol + hexacosanoyl-CoA -> cholesterol-ester-hexacosa + CoA  (endoplasmic reticulum)
   Genes: LOC103386401 or soat1

123. Steryl-Ester Acylhydrolase, EC 3.1.1.13
   cholesterol-ester-hexacosa + H2O -> cerotic acid + cholesterol + H+  (endoplasmic reticulum)
   Genes: cel.2 or LOC103389307 or lipf or LOC103397968 or ENSCSEG00000017404

124. Acyl Coenzyme A:Cholesterol O-Acyltransferase, EC 2.3.1.26
   cholesterol + hexacosenoyl-CoA -> cholesterol-ester-hexecose + CoA  (endoplasmic reticulum)
   Genes: LOC103386401 or soat1

125. Steryl-Ester Acylhydrolase, EC 3.1.1.13
   cholesterol-ester-hexecose + H2O -> cholesterol + H+ + ximenic acid  (endoplasmic reticulum)
   Genes: cel.2 or LOC103389307 or lipf or LOC103397968 or ENSCSEG00000017404

126. HMR_3661, EC 2.3.1.26
   cholesterol + linolenoyl-CoA -> cholesterol-ester-linolen + CoA  (endoplasmic reticulum)
   Genes: LOC103386401 or soat1
   Evidence: PMID 2760547, 7822296, 9242919

127. HMR_3720, EC 3.1.1.13
   cholesterol-ester-linolen + H2O -> cholesterol + H+ + linolenate  (endoplasmic reticulum)
   Genes: cel.2 or LOC103389307 or lipf or LOC103397968 or ENSCSEG00000017404
   Evidence: PMID 11230747, 8112342

128. Acyl Coenzyme A:Cholesterol O-Acyltransferase, EC 2.3.1.26
   (6Z,9Z,12Z,15Z)-octadecatetraenoyl-CoA + cholesterol -> cholesterol-ester-6,9,12,15-octa + CoA  (endoplasmic reticulum)
   Genes: LOC103386401 or soat1

129. Steryl-Ester Acylhydrolase, EC 3.1.1.13
   cholesterol-ester-6,9,12,15-octa + H2O -> cholesterol + H+ + stearidonic acid  (endoplasmic reticulum)
   Genes: cel.2 or LOC103389307 or lipf or LOC103397968 or ENSCSEG00000017404

130. Acyl Coenzyme A:Cholesterol O-Acyltransferase, EC 2.3.1.26
   (8Z,11Z,14Z,17Z)-eicosatetraenoyl-CoA + cholesterol -> cholesterol-ester-8,11,14,17-eico + CoA  (endoplasmic reticulum)
   Genes: LOC103386401 or soat1

131. Steryl-Ester Acylhydrolase, EC 3.1.1.13
   cholesterol-ester-8,11,14,17-eico + H2O -> cholesterol + H+ + omega-3-arachidonic acid  (endoplasmic reticulum)
   Genes: cel.2 or LOC103389307 or lipf or LOC103397968 or ENSCSEG00000017404

132. Acyl Coenzyme A:Cholesterol O-Acyltransferase, EC 2.3.1.26
   (5Z,8Z,11Z,14Z,17Z)-eicosapentaenoyl-CoA + cholesterol -> cholesterol-ester-5,8,11,14,17-eico + CoA  (endoplasmic reticulum)
   Genes: LOC103386401 or soat1

133. Steryl-Ester Acylhydrolase, EC 3.1.1.13
   cholesterol-ester-5,8,11,14,17-eico + H2O -> cholesterol + EPA + H+  (endoplasmic reticulum)
   Genes: cel.2 or LOC103389307 or lipf or LOC103397968 or ENSCSEG00000017404

134. Acyl Coenzyme A:Cholesterol O-Acyltransferase, EC 2.3.1.26
   (7Z,10Z,13Z,16Z,19Z)-docosapentaenoyl-CoA + cholesterol -> cholesterol-ester-7,10,13,16,19-docosa + CoA  (endoplasmic reticulum)
   Genes: LOC103386401 or soat1

135. Steryl-Ester Acylhydrolase, EC 3.1.1.13
   cholesterol-ester-7,10,13,16,19-docosa + H2O -> cholesterol + DPA + H+  (endoplasmic reticulum)
   Genes: cel.2 or LOC103389307 or lipf or LOC103397968 or ENSCSEG00000017404

136. Acyl Coenzyme A:Cholesterol O-Acyltransferase, EC 2.3.1.26
   (9Z,12Z,15Z,18Z,21Z)-tetracosapentaenoyl-CoA + cholesterol -> cholesterol-ester-9,12,15,18,21-tetra + CoA  (endoplasmic reticulum)
   Genes: LOC103386401 or soat1

137. Steryl-Ester Acylhydrolase, EC 3.1.1.13
   cholesterol-ester-9,12,15,18,21-tetra + H2O -> (9Z,12Z,15Z,18Z,21Z)-TPA + cholesterol + H+  (endoplasmic reticulum)
   Genes: cel.2 or LOC103389307 or lipf or LOC103397968 or ENSCSEG00000017404

138. Acyl Coenzyme A:Cholesterol O-Acyltransferase, EC 2.3.1.26
   (6Z,9Z,12Z,15Z,18Z,21Z)-tetracosahexaenoyl-CoA + cholesterol -> cholesterol-ester-6,9,12,15,18,21-tetra + CoA  (endoplasmic reticulum)
   Genes: LOC103386401 or soat1

139. Steryl-Ester Acylhydrolase, EC 3.1.1.13
   cholesterol-ester-6,9,12,15,18,21-tetra + H2O -> (6Z,9Z,12Z,15Z,18Z,21Z)-THA + cholesterol + H+  (endoplasmic reticulum)
   Genes: cel.2 or LOC103389307 or lipf or LOC103397968 or ENSCSEG00000017404

140. Acyl Coenzyme A:Cholesterol O-Acyltransferase, EC 2.3.1.26
   (4Z,7Z,10Z,13Z,16Z,19Z)-docosahexaenoyl-CoA + cholesterol -> cholesterol-ester-4,7,10,13,16,19-doco + CoA  (endoplasmic reticulum)
   Genes: LOC103386401 or soat1

141. Steryl-Ester Acylhydrolase, EC 3.1.1.13
   cholesterol-ester-4,7,10,13,16,19-doco + H2O -> cholesterol + DHA + H+  (endoplasmic reticulum)
   Genes: cel.2 or LOC103389307 or lipf or LOC103397968 or ENSCSEG00000017404

142. Acyl Coenzyme A:Cholesterol O-Acyltransferase, EC 2.3.1.26
   (11Z,14Z,17Z)-eicosatrienoyl-CoA + cholesterol -> cholesterol-ester-11,14,17-eico + CoA  (endoplasmic reticulum)
   Genes: LOC103386401 or soat1

143. Steryl-Ester Acylhydrolase, EC 3.1.1.13
   cholesterol-ester-11,14,17-eico + H2O -> (11Z,14Z,17Z)-eicosatrienoic acid + cholesterol + H+  (endoplasmic reticulum)
   Genes: cel.2 or LOC103389307 or lipf or LOC103397968 or ENSCSEG00000017404

144. Acyl Coenzyme A:Cholesterol O-Acyltransferase, EC 2.3.1.26
   13,16,19-docosatrienoyl-CoA + cholesterol -> cholesterol-ester-13,16,19-doco + CoA  (endoplasmic reticulum)
   Genes: LOC103386401 or soat1

145. Steryl-Ester Acylhydrolase, EC 3.1.1.13
   cholesterol-ester-13,16,19-doco + H2O -> 13,16,19-docosatrienoic acid + cholesterol + H+  (endoplasmic reticulum)
   Genes: cel.2 or LOC103389307 or lipf or LOC103397968 or ENSCSEG00000017404

146. HMR_3671, EC 2.3.1.26
   10,13,16,19-docosatetraenoyl-CoA + cholesterol -> cholesterol-ester-10,13,16,19-docosa + CoA  (endoplasmic reticulum)
   Genes: LOC103386401 or soat1

147. HMR_3672, EC 2.3.1.26
   12,15,18,21-tetracosatetraenoyl-CoA + cholesterol -> cholesterol-ester-12,15,18,21-tetracosa + CoA  (endoplasmic reticulum)
   Genes: LOC103386401 or soat1

148. HMR_3731, EC 3.1.1.13
   cholesterol-ester-12,15,18,21-tetracosa + H2O -> 12,15,18,21-tetracosatetraenoic acid + cholesterol + H+  (endoplasmic reticulum)
   Genes: cel.2 or LOC103389307 or lipf or LOC103397968 or ENSCSEG00000017404

149. HMR_3673, EC 2.3.1.26
   cholesterol + linoleoyl-CoA -> cholesterol-ester-lin + CoA  (endoplasmic reticulum)
   Genes: LOC103386401 or soat1
   Evidence: PMID 2760547, 7822296, 9242919

150. HMR_3732, EC 3.1.1.13
   cholesterol-ester-lin + H2O -> cholesterol + H+ + linoleate  (endoplasmic reticulum)
   Genes: cel.2 or LOC103389307 or lipf or LOC103397968 or ENSCSEG00000017404
   Evidence: PMID 11230747, 8112342

151. HMR_3674, EC 2.3.1.26
   cholesterol + gamma-linolenoyl-CoA -> cholesterol-ester-gamma-lin + CoA  (endoplasmic reticulum)
   Genes: LOC103386401 or soat1
   Evidence: PMID 2760547, 7822296, 9242919

152. HMR_3733, EC 3.1.1.13
   cholesterol-ester-gamma-lin + H2O -> cholesterol + gamma-linolenate + H+  (endoplasmic reticulum)
   Genes: cel.2 or LOC103389307 or lipf or LOC103397968 or ENSCSEG00000017404
   Evidence: PMID 11230747, 8112342

153. Acyl Coenzyme A:Cholesterol O-Acyltransferase, EC 2.3.1.26
   cholesterol + dihomo-gamma-linolenoyl-CoA -> cholesterol-ester-dihomo-gamma + CoA  (endoplasmic reticulum)
   Genes: LOC103386401 or soat1

154. Steryl-Ester Acylhydrolase, EC 3.1.1.13
   cholesterol-ester-dihomo-gamma + H2O -> cholesterol + dihomo-gamma-linolenate + H+  (endoplasmic reticulum)
   Genes: cel.2 or LOC103389307 or lipf or LOC103397968 or ENSCSEG00000017404

155. HMR_3676, EC 2.3.1.26
   arachidonyl-CoA + cholesterol -> cholesterol-ester-arach + CoA  (endoplasmic reticulum)
   Genes: LOC103386401 or soat1
   Evidence: PMID 2760547, 7822296, 9242919

156. HMR_3735, EC 3.1.1.13
   cholesterol-ester-arach + H2O -> arachidonate + cholesterol + H+  (endoplasmic reticulum)
   Genes: cel.2 or LOC103389307 or lipf or LOC103397968 or ENSCSEG00000017404
   Evidence: PMID 11230747, 8112342

157. Acyl Coenzyme A:Cholesterol O-Acyltransferase, EC 2.3.1.26
   (7Z,10Z,13Z,16Z)-docosatetraenoyl-CoA + cholesterol -> cholesterol-ester-7,10,13,16-docosa + CoA  (endoplasmic reticulum)
   Genes: LOC103386401 or soat1

158. Steryl-Ester Acylhydrolase, EC 3.1.1.13
   cholesterol-ester-7,10,13,16-docosa + H2O -> adrenic acid + cholesterol + H+  (endoplasmic reticulum)
   Genes: cel.2 or LOC103389307 or lipf or LOC103397968 or ENSCSEG00000017404

159. Acyl Coenzyme A:Cholesterol O-Acyltransferase, EC 2.3.1.26
   (9Z,12Z,15Z,18Z)-tetracosatetraenoyl-CoA + cholesterol -> cholesterol-ester-9,12,15,18-tetraco + CoA  (endoplasmic reticulum)
   Genes: LOC103386401 or soat1

160. Steryl-Ester Acylhydrolase, EC 3.1.1.13
   cholesterol-ester-9,12,15,18-tetraco + H2O -> (9Z,12Z,15Z,18Z)-TTA + cholesterol + H+  (endoplasmic reticulum)
   Genes: cel.2 or LOC103389307 or lipf or LOC103397968 or ENSCSEG00000017404

161. Acyl Coenzyme A:Cholesterol O-Acyltransferase, EC 2.3.1.26
   (6Z,9Z,12Z,15Z,18Z)-tetracosapentaenoyl-CoA + cholesterol -> cholesterol-ester-6,9,12,15,18-tetraco + CoA  (endoplasmic reticulum)
   Genes: LOC103386401 or soat1

162. Steryl-Ester Acylhydrolase, EC 3.1.1.13
   cholesterol-ester-6,9,12,15,18-tetraco + H2O -> (6Z,9Z,12Z,15Z,18Z)-TPA + cholesterol + H+  (endoplasmic reticulum)
   Genes: cel.2 or LOC103389307 or lipf or LOC103397968 or ENSCSEG00000017404

163. Acyl Coenzyme A:Cholesterol O-Acyltransferase, EC 2.3.1.26
   (4Z,7Z,10Z,13Z,16Z)-docosapentaenoyl-CoA + cholesterol -> cholesterol-ester-4,7,10,13,16-docosa + CoA  (endoplasmic reticulum)
   Genes: LOC103386401 or soat1

164. Steryl-Ester Acylhydrolase, EC 3.1.1.13
   cholesterol-ester-4,7,10,13,16-docosa + H2O -> (4Z,7Z,10Z,13Z,16Z)-DPA + cholesterol + H+  (endoplasmic reticulum)
   Genes: cel.2 or LOC103389307 or lipf or LOC103397968 or ENSCSEG00000017404

165. Acyl Coenzyme A:Cholesterol O-Acyltransferase, EC 2.3.1.26
   (11Z,14Z)-eicosadienoyl-CoA + cholesterol -> cholesterol-ester-11,14-eicosa + CoA  (endoplasmic reticulum)
   Genes: LOC103386401 or soat1

166. Steryl-Ester Acylhydrolase, EC 3.1.1.13
   cholesterol-ester-11,14-eicosa + H2O -> (11Z,14Z)-eicosadienoic acid + cholesterol + H+  (endoplasmic reticulum)
   Genes: cel.2 or LOC103389307 or lipf or LOC103397968 or ENSCSEG00000017404

167. Acyl Coenzyme A:Cholesterol O-Acyltransferase, EC 2.3.1.26
   (13Z,16Z)-docosadienoyl-CoA + cholesterol -> cholesterol-ester-13,16-docosa + CoA  (endoplasmic reticulum)
   Genes: LOC103386401 or soat1

168. Steryl-Ester Acylhydrolase, EC 3.1.1.13
   cholesterol-ester-13,16-docosa + H2O -> (13Z,16Z)-docosadienoic acid + cholesterol + H+  (endoplasmic reticulum)
   Genes: cel.2 or LOC103389307 or lipf or LOC103397968 or ENSCSEG00000017404

169. HMR_3683, EC 2.3.1.26
   10,13,16-docosatrienoyl-CoA + cholesterol -> cholesterol-ester-10,13,16-docosa + CoA  (endoplasmic reticulum)
   Genes: LOC103386401 or soat1

170. HMR_3742, EC 3.1.1.13
   cholesterol-ester-10,13,16-docosa + H2O -> 10,13,16-docosatriynoic acid + cholesterol + H+  (endoplasmic reticulum)
   Genes: cel.2 or LOC103389307 or lipf or LOC103397968 or ENSCSEG00000017404

171. HMR_3539, EC 3.1.1.13
   cholesterol-ester-tridec + H2O -> cholesterol + H+ + tridecylic acid  (lysosome)
   Genes: cel.2 or LOC103389307 or lipf or LOC103397968 or ENSCSEG00000017404

172. HMR_3544, EC 3.1.1.13
   cholesterol-ester-penta + H2O -> cholesterol + H+ + pentadecylic acid  (lysosome)
   Genes: cel.2 or LOC103389307 or lipf or LOC103397968 or ENSCSEG00000017404

173. HMR_3545, EC 3.1.1.13
   cholesterol-ester-palm + H2O -> cholesterol + H+ + palmitate  (lysosome)
   Genes: cel.2 or LOC103389307 or lipf or LOC103397968 or ENSCSEG00000017404
   Evidence: PMID 11230747, 8112342

174. HMR_3547, EC 3.1.1.13
   cholesterol-ester-palmn + H2O -> cholesterol + H+ + palmitolate  (lysosome)
   Genes: cel.2 or LOC103389307 or lipf or LOC103397968 or ENSCSEG00000017404

175. HMR_3551, EC 3.1.1.13
   cholesterol-ester-stea + H2O -> cholesterol + H+ + stearate  (lysosome)
   Genes: cel.2 or LOC103389307 or lipf or LOC103397968 or ENSCSEG00000017404
   Evidence: PMID 11230747, 8112342

176. HMR_3552, EC 3.1.1.13
   cholesterol-ester-ol + H2O -> cholesterol + H+ + oleate  (lysosome)
   Genes: cel.2 or LOC103389307 or lipf or LOC103397968 or ENSCSEG00000017404
   Evidence: PMID 11230747, 8112342

177. HMR_3558, EC 3.1.1.13
   cholesterol-ester-nanode + H2O -> cholesterol + H+ + nonadecylic acid  (lysosome)
   Genes: cel.2 or LOC103389307 or lipf or LOC103397968 or ENSCSEG00000017404

178. HMR_3569, EC 3.1.1.13
   cholesterol-ester-trico + H2O -> cholesterol + H+ + tricosanoic acid  (lysosome)
   Genes: cel.2 or LOC103389307 or lipf or LOC103397968 or ENSCSEG00000017404

179. HMR_3570, EC 3.1.1.13
   cholesterol-ester-tetraco + H2O -> cholesterol + H+ + lignocerate  (lysosome)
   Genes: cel.2 or LOC103389307 or lipf or LOC103397968 or ENSCSEG00000017404